Histidine metabolism in Streptomyces nodosus ATCC 14899
Subsystem of EMBL GEMs Streptomyces nodosus ATCC 14899, a genome-scale metabolic model of Streptomyces nodosus ATCC 14899. It holds 16 reactions and 18 genes.
The model file names no subsystems; reactions are grouped by the subsystem or pathway that their identifiers have in BiGG, VMH, KEGG or MetaCyc, so a group may be only a fragment of its pathway.

- Allantoate + H2O <=> (-)-Ureidoglycolate + Urea in the cytosol. Allantoate amidinohydrolase  reversible (EC 3.5.3.4), encoded by CP978_RS14280 [WP_043448602_1].
- ATP + Alpha-D-Ribose 5-phosphate <=> AMP + H+ + 5-Phospho-alpha-D-ribose 1-diphosphate in the cytosol. Phosphoribosylpyrophosphate synthetase (EC 2.7.6.1), encoded by CP978_RS14610 [WP_043440995_1].
- ATP + 5-Phospho-alpha-D-ribose 1-diphosphate => Diphosphate + 1-(5-Phosphoribosyl)-ATP in the cytosol. ATP phosphoribosyltransferase (EC 2.4.2.17), encoded by hisG [WP_043438432_1].
- H2O + 1-(5-Phosphoribosyl)-ATP => H+ + Diphosphate + 1-(5-Phosphoribosyl)-AMP in the cytosol. Phosphoribosyl-ATP pyrophosphatase (EC 3.6.1.31), encoded by CP978_RS06800 [WP_043438434_1].
- H2O + 1-(5-Phosphoribosyl)-AMP => 1-(5-Phosphoribosyl)-5-[(5-phosphoribosylamino)methylideneamino]imidazole-4-carboxamide in the cytosol. Phosphoribosyl-AMP cyclohydrolase (EC 3.5.4.19), encoded by hisI [WP_043448342_1].
- 1-(5-Phosphoribosyl)-5-[(5-phosphoribosylamino)methylideneamino]imidazole-4-carboxamide <=> 5-[(5-phospho-1-deoxyribulos-1-ylamino)methylideneamino]-1-(5-phosphoribosyl)imidazole-4-carboxamide in the cytosol. 1-(5-phosphoribosyl)-5-[(5-phosphoribosylamino)methylideneamino)imidazole-4-carboxamide isomerase (EC 5.3.1.16), encoded by priA [WP_043439519_1].
- L-Glutamine + 5-[(5-phospho-1-deoxyribulos-1-ylamino)methylideneamino]-1-(5-phosphoribosyl)imidazole-4-carboxamide => 5-Amino-1-(5-Phospho-D-ribosyl)imidazole-4-carboxamide + D-erythro-1-(Imidazol-4-yl)glycerol 3-phosphate + L-Glutamate + H+ in the cytosol. Imidazole-glycerol-3-phosphate synthase (EC 4.1.3.-), encoded by hisF [WP_043439514_1].
- D-erythro-1-(Imidazol-4-yl)glycerol 3-phosphate => H2O + 3-(Imidazol-4-yl)-2-oxopropyl phosphate in the cytosol. Imidazoleglycerol-phosphate dehydratase (EC 4.2.1.19), encoded by hisB [WP_043439522_1].
- L-Glutamate + 3-(Imidazol-4-yl)-2-oxopropyl phosphate => 2-Oxoglutarate + L-Histidinol phosphate in the cytosol. Histidinol-phosphate transaminase (EC 2.6.1.9), encoded by CP978_RS09940 [WP_043439524_1] or hisC [WP_043441930_1] or cobC [WP_079162064_1].
- H2O + L-Histidinol phosphate => L-Histidinol + Phosphate in the cytosol. Histidinol-phosphatase (EC 3.1.3.15), encoded by WP_043444603.1.
- H2O + L-Histidinol + 2 Nicotinamide adenine dinucleotide => 3 H+ + L-Histidine + 2 Nicotinamide adenine dinucleotide - reduced in the cytosol. Histidinol dehydrogenase (EC 1.1.1.23), encoded by hisD [WP_043439525_1].
- L-Histidine => Ammonium + Urocanate in the cytosol. Histidase r (EC 4.3.1.3), encoded by hutH [WP_043443360_1] or CP978_RS26295 [WP_043444861_1].
- H2O + Urocanate => 4-Imidazolone-5-propanoate in the cytosol. Urocanase (EC 4.2.1.49), encoded by hutU [WP_043440878_1].
- H2O + 4-Imidazolone-5-propanoate => H+ + N-Formimidoyl-L-glutamate in the cytosol. Imidazolonepropionase (EC 3.5.2.7), encoded by WP_043440873.1.
- 2 H+ + H2O + N-Formimidoyl-L-glutamate => Ammonia + N-Formyl-L-glutamate in the cytosol. FORGLUIH (EC 3.5.3.13), encoded by CP978_RS14275 [WP_043440875_1].
- H2O + N-Formyl-L-glutamate => Formate + L-Glutamate + 2 H+ in the cytosol. N-Formyl-L-glutamate amidohydrolase (EC 3.5.1.68), no gene assigned.

Genes: CP978_RS14280, hisG, CP978_RS14275, hutH, CP978_RS26295, hisD, WP_043444603.1, CP978_RS09940, hisC, cobC, hisF, hisB, WP_043440873.1, hisI, CP978_RS06800, priA, CP978_RS14610, hutU